MapMan bin: Protein homeostasis > protein quality control > smallHsp holdase chaperone activities > class-C-VI protein
Species: Spirodela polyrhiza
Database: MapMan bin assignment (PLAZA 5.0)
Identifier: 19.1.8.6
Parent bin: Protein homeostasis > protein quality control > smallHsp holdase chaperone activities

Genes assigned to this bin (1):
- Spipo14G0054400
